Adenosylcobalamin biosynthesis in Ureibacillus endophyticus

Class: Cofactor biosynthesis. Proteins placed by automatic annotation (unreviewed entries).

Sub-pathway: cob(II)yrinate a,c-diamide from sirohydrochlorin (anaerobic route)
Step 10 of 10: cobyrinate a,c-diamide synthase (glutamine-hydrolyzing) (EC 6.3.5.11). Genes: cbiA (D8M03_04545, A0A494Z934)
  cob(II)yrinate + 2 L-glutamine + 2 ATP + 2 H2O = cob(II)yrinate a,c diamide + 2 L-glutamate + 2 ADP + 2 phosphate + 2 H(+) [RHEA:26289]

Sub-pathway: adenosylcobalamin from cob(II)yrinate a,c-diamide
Step 2 of 7: corrinoid adenosyltransferase (EC 2.5.1.17). Genes: D8M03_07050 (A0A494Z5J9)
  2 cob(II)yrinate a,c diamide + reduced [electron-transfer flavoprotein] + 2 ATP = 2 adenosylcob(III)yrinate a,c-diamide + 2 triphosphate + oxidized [electron-transfer flavoprotein] + 3 H(+) [RHEA:11528]
  2 cob(II)alamin + reduced [electron-transfer flavoprotein] + 2 ATP = 2 adenosylcob(III)alamin + 2 triphosphate + oxidized [electron-transfer flavoprotein] + 3 H(+) [RHEA:28671]
Step 5 of 7: adenosylcobinamide-phosphate guanylyltransferase (EC 2.7.7.62); adenosylcobinamide kinase (EC 2.7.1.156). Genes: D8M03_03490 (A0A494Z975)
  adenosylcob(III)inamide phosphate + GTP + H(+) = adenosylcob(III)inamide-GDP + diphosphate [RHEA:22712]
  adenosylcob(III)inamide + ATP = adenosylcob(III)inamide phosphate + ADP + H(+) [RHEA:15769]
  adenosylcob(III)inamide + GTP = adenosylcob(III)inamide phosphate + GDP + H(+) [RHEA:15765]
Step 7 of 7: adenosylcobinamide-GDP ribazoletransferase (EC 2.7.8.26). Genes: cobS (D8M03_03485, A0A494Z986)
  alpha-ribazole 5'-phosphate + adenosylcob(III)inamide-GDP = adenosylcob(III)alamin 5'-phosphate + GMP + H(+) [RHEA:23560]
  alpha-ribazole + adenosylcob(III)inamide-GDP = adenosylcob(III)alamin + GMP + H(+) [RHEA:16049]

Not placed at a step:
Other members. Genes: cobD (D8M03_06610, A0A494Z7Q8), D8M03_03475 (A0A494Z912), cobQ (D8M03_04555, A0A494ZAK8)
